Pyruvate fermentation to lactate in Oryza meridionalis

Class: Fermentation. Proteins placed by automatic annotation (unreviewed entries).

Sub-pathway: (S)-lactate from pyruvate
Step 1 of 1: L-lactate dehydrogenase (EC 1.1.1.27). Genes: OMERI02G09170 (A0A0E0CHL8), OMERI06G17640 (A0A0E0E2E6)
  (S)-lactate + NAD(+) = pyruvate + NADH + H(+) [RHEA:23444]
